Histidine metabolism in Vibrio splendidus
Subsystem of Vibrio_splendidus_S43_bc38_testmultiplegenomes (TheMEMOLab/SalmonMicrobialGenomeAtlas_SMGA), a genome-scale metabolic model of Vibrio splendidus. It holds 15 reactions and 17 genes.

1. ATP phosphoribosyltransferase, EC 2.4.2.17
   ATP + 5-Phospho-alpha-D-ribose 1-diphosphate -> Diphosphate + 1-(5-Phosphoribosyl)-ATP  (cytosol)
   Genes: Vibrio_splendidus_S43_bc38__testmultiplegenomes.RAST.CDS.2154

2. phosphoribosyl-ATP pyrophosphatase, EC 3.6.1.31
   H2O + 1-(5-Phosphoribosyl)-ATP -> H+ + Diphosphate + 1-(5-Phosphoribosyl)-AMP  (cytosol)
   Genes: Vibrio_splendidus_S43_bc38__testmultiplegenomes.RAST.CDS.2147

3. phosphoribosyl-AMP cyclohydrolase, EC 3.5.4.19
   H2O + 1-(5-Phosphoribosyl)-AMP -> 1-(5-Phosphoribosyl)-5-[(5-phosphoribosylamino)methylideneamino]imidazole-4-carboxamide  (cytosol)
   Genes: Vibrio_splendidus_S43_bc38__testmultiplegenomes.RAST.CDS.2147

4. 1-(5-phosphoribosyl)-5-[(5-phosphoribosylamino)methylideneamino)imidazole-4-carboxamide isomerase, EC 5.3.1.16
   1-(5-Phosphoribosyl)-5-[(5-phosphoribosylamino)methylideneamino]imidazole-4-carboxamide <-> 5-[(5-phospho-1-deoxyribulos-1-ylamino)methylideneamino]-1-(5-phosphoribosyl)imidazole-4-carboxamide  (cytosol)
   Genes: Vibrio_splendidus_S43_bc38__testmultiplegenomes.RAST.CDS.2149

5. Imidazole-glycerol-3-phosphate synthase, EC 2.4.2.-, 4.1.3.-, 4.3.2.
   L-glutamine + 5-[(5-phospho-1-deoxyribulos-1-ylamino)methylideneamino]-1-(5-phosphoribosyl)imidazole-4-carboxamide -> 5-Amino-1-(5-Phospho-D-ribosyl)imidazole-4-carboxamide + D-erythro-1-(Imidazol-4-yl)glycerol 3-phosphate + L-glutamate + H+  (cytosol)
   Genes: Vibrio_splendidus_S43_bc38__testmultiplegenomes.RAST.CDS.2150 or Vibrio_splendidus_S43_bc38__testmultiplegenomes.RAST.CDS.2148

6. imidazoleglycerol-phosphate dehydratase, EC 4.2.1.19
   D-erythro-1-(Imidazol-4-yl)glycerol 3-phosphate -> H2O + 3-(Imidazol-4-yl)-2-oxopropyl phosphate  (cytosol)
   Genes: Vibrio_splendidus_S43_bc38__testmultiplegenomes.RAST.CDS.2151

7. Histidinol-phosphate aminotransferase (EC 2.6.1.9)
   2-Oxoglutarate + L-Histidinol phosphate <-> L-glutamate + 3-(Imidazol-4-yl)-2-oxopropyl phosphate  (cytosol)
   Genes: Vibrio_splendidus_S43_bc38__testmultiplegenomes.RAST.CDS.1194 or Vibrio_splendidus_S43_bc38__testmultiplegenomes.RAST.CDS.2152

8. histidinol-phosphatase, EC 3.1.3.15
   H2O + L-Histidinol phosphate -> L-Histidinol + phosphate  (cytosol)
   Genes: Vibrio_splendidus_S43_bc38__testmultiplegenomes.RAST.CDS.2151

9. L-histidinol:NAD+ oxidoreductase
   L-Histidinol + NAD+ <-> H+ + L-Histidinal + NADH  (cytosol)
   Genes: Vibrio_splendidus_S43_bc38__testmultiplegenomes.RAST.CDS.2153

10. L-histidinal:NAD+ oxidoreductase
   H2O + L-Histidinal + NAD+ -> 2 H+ + L-histidine + NADH  (cytosol)
   Genes: Vibrio_splendidus_S43_bc38__testmultiplegenomes.RAST.CDS.2153

11. Histidase
   L-histidine -> Ammonium + Urocanate  (cytosol)
   Genes: Vibrio_splendidus_S43_bc38__testmultiplegenomes.RAST.CDS.1297

12. Urocanase, EC 4.2.1.49
   H2O + Urocanate -> 4-Imidazolone-5-propanoate  (cytosol)
   Genes: Vibrio_splendidus_S43_bc38__testmultiplegenomes.RAST.CDS.1298

13. Imidazolonepropionase, EC 3.5.2, 3.5.2.7
   4-Imidazolone-5-propanoate + H2O -> N-Formimidoyl-L-glutamate + H+  (cytosol)
   Genes: Vibrio_splendidus_S43_bc38__testmultiplegenomes.RAST.CDS.1300

14. formimidoylglutamase, EC 3.5.3.8
   N-Formimidoyl-L-glutamate + H2O + H+ -> Formamide + L-glutamate  (cytosol)
   Genes: Vibrio_splendidus_S43_bc38__testmultiplegenomes.RAST.CDS.1299

15. Imidazole Acetaldeyde Dehydrogenase, EC 1.2.1.3
   H2O + imidazole-4-acetaldehyde + NAD+ -> 2 H+ + imidazol-4-ylacetate + NADH  (cytosol)
   Genes: Vibrio_splendidus_S43_bc38__testmultiplegenomes.RAST.CDS.4068 or Vibrio_splendidus_S43_bc38__testmultiplegenomes.RAST.CDS.4402 or Vibrio_splendidus_S43_bc38__testmultiplegenomes.RAST.CDS.1321 or Vibrio_splendidus_S43_bc38__testmultiplegenomes.RAST.CDS.4035

Genes: Vibrio_splendidus_S43_bc38__testmultiplegenomes.RAST.CDS.2154, Vibrio_splendidus_S43_bc38__testmultiplegenomes.RAST.CDS.1299, Vibrio_splendidus_S43_bc38__testmultiplegenomes.RAST.CDS.1297, Vibrio_splendidus_S43_bc38__testmultiplegenomes.RAST.CDS.2153, Vibrio_splendidus_S43_bc38__testmultiplegenomes.RAST.CDS.2151, Vibrio_splendidus_S43_bc38__testmultiplegenomes.RAST.CDS.1194, Vibrio_splendidus_S43_bc38__testmultiplegenomes.RAST.CDS.2152, Vibrio_splendidus_S43_bc38__testmultiplegenomes.RAST.CDS.2150, Vibrio_splendidus_S43_bc38__testmultiplegenomes.RAST.CDS.2148, Vibrio_splendidus_S43_bc38__testmultiplegenomes.RAST.CDS.4068, Vibrio_splendidus_S43_bc38__testmultiplegenomes.RAST.CDS.4402, Vibrio_splendidus_S43_bc38__testmultiplegenomes.RAST.CDS.1321, Vibrio_splendidus_S43_bc38__testmultiplegenomes.RAST.CDS.4035, Vibrio_splendidus_S43_bc38__testmultiplegenomes.RAST.CDS.1300, Vibrio_splendidus_S43_bc38__testmultiplegenomes.RAST.CDS.2147, Vibrio_splendidus_S43_bc38__testmultiplegenomes.RAST.CDS.2149, Vibrio_splendidus_S43_bc38__testmultiplegenomes.RAST.CDS.1298